Tetrahydrofolate biosynthesis in Stappia sediminis

Class: Cofactor biosynthesis. Proteins placed by automatic annotation (unreviewed entries).

Sub-pathway: 2-amino-4-hydroxy-6-hydroxymethyl-7,8-dihydropteridine diphosphate from 7,8-dihydroneopterin triphosphate
Step 3 of 4: dihydroneopterin aldolase (EC 4.1.2.25). Genes: folB (GR183_04305, A0A7X3LS72)
  7,8-dihydroneopterin = 6-hydroxymethyl-7,8-dihydropterin + glycolaldehyde [RHEA:10540]

Sub-pathway: 7,8-dihydrofolate from 2-amino-4-hydroxy-6-hydroxymethyl-7,8-dihydropteridine diphosphate and 4-aminobenzoate
Step 2 of 2: tetrahydrofolate synthase (EC 6.3.2.17). Genes: GR183_07730 (A0A7X3LTG7)
  (6S)-5,6,7,8-tetrahydrofolyl-(gamma-L-Glu)(n) + L-glutamate + ATP = (6S)-5,6,7,8-tetrahydrofolyl-(gamma-L-Glu)(n+1) + ADP + phosphate + H(+) [RHEA:10580]

Not placed at a step:
Other members. Genes: GR183_01415 (A0A7X3LR36), folK (GR183_09285, A0A7X3S7U4)
